Organism: Petunia axillaris
Source: MapMan bin assignment (PLAZA 5.0)

Genes assigned to this bin (1):
- Peaxi162Scf00074g02036

MapMan bin: Vesicle trafficking > post-Golgi trafficking > clathrin coated vesicle (CCV) machinery > AP-1 trans-Golgi network cargo adaptor complex > large subunit beta (AP1/2B)
Identifier: 22.3.1.2.2
Parent bin: Vesicle trafficking > post-Golgi trafficking > clathrin coated vesicle (CCV) machinery > AP-1 trans-Golgi network cargo adaptor complex
